DTTP biosynthesis in Microbacterium mitrae

Class: Pyrimidine metabolism. Proteins placed by automatic annotation (unreviewed entries).

Member: thymidylate synthase (EC 2.1.1.45). Genes: thyA (FVP60_07295, A0A5C8HPJ1)
  dUMP + (6R)-5,10-methylene-5,6,7,8-tetrahydrofolate = 7,8-dihydrofolate + dTMP [RHEA:12104]
